Organism: Olea europaea
Source: MapMan bin assignment (PLAZA 5.0)

Genes assigned to this bin (3):
- Oeu005684.2
- Oeu016328.1
- Oeu022180.1

MapMan bin: Protein homeostasis > ubiquitin-proteasome system > ubiquitin-fold protein conjugation > ubiquitin conjugation (ubiquitylation) > ubiquitin-ligase E3 activities > RING-domain E3 ligase activities > RING-C2-class E3 ligase
Identifier: 19.2.2.1.4.3.1
Parent bin: Protein homeostasis > ubiquitin-proteasome system > ubiquitin-fold protein conjugation > ubiquitin conjugation (ubiquitylation) > ubiquitin-ligase E3 activities > RING-domain E3 ligase activities
